Lycopene biosynthesis in Symbiodinium natans

Class: Carotenoid biosynthesis. Proteins placed by automatic annotation (unreviewed entries).

Member: 15-cis-phytoene desaturase (EC 1.3.5.5). Genes: PDS (SNAT2548_LOCUS19237, A0A812PDJ8)
  2 a plastoquinone + 15-cis-phytoene = 9,9',15-tri-cis-zeta-carotene + 2 a plastoquinol [RHEA:30287]
